Organism: Manihot esculenta
Source: MapMan bin assignment (MapMan store resource 540)

Genes assigned to this bin (12):
LOC110617678 LOC110609197 LOC110608626 LOC110610335 manes.05g040000 manes.01g262100 LOC110601704 manes.05g116800 manes.09g140100 manes.13g041400 LOC110621419 LOC110614279

MapMan bin: External stimuli response > symbiont > common symbiotic signalling pathway (CSSP) > transcription factor (ERN1)
Identifier: 26.10.1.7
Parent bin: External stimuli response > symbiont > common symbiotic signalling pathway (CSSP)
